Phenylpropanoid biosynthesis in unclassified Clostridium (metagenomic species pangenome msp_1479)
Subsystem of Gut microbiome atlas model msp_1479, a genome-scale metabolic model of unclassified Clostridium (metagenomic species pangenome msp_1479). It holds 3 reactions.
The model file names no subsystems; reactions are grouped by the subsystem or pathway that their identifiers have in BiGG, VMH, KEGG or MetaCyc, so a group may be only a fragment of its pathway.

1. phenylacrylic acid decarboxylase, EC 4.1.1.-
   H+ + 4-Coumarate => CO2 + 4-Vinylphenol  (cytosol)

2. rxn02415, EC 4.1.1.-
   H+ + Caffeate => CO2 + 3,4-Dihydroxystyrene  (cytosol)

3. beta-D-Glucosyl-2-coumarinate glucohydrolase, EC 3.2.1.21
   H2O + beta-D-Glucosyl-2-coumarinate => D-Glucose + 2-Coumarinate  (cytosol)